D-erythroascorbate biosynthesis in Circinella minor

Class: Cofactor biosynthesis. Proteins placed by automatic annotation (unreviewed entries).

Sub-pathway: dehydro-D-arabinono-1,4-lactone from D-arabinose
Step 2 of 2: D-arabinono-1,4-lactone oxidase (EC 1.1.3.37). Genes: INT45_009548 (A0A8H7VSA6)
  D-arabinono-1,4-lactone + O2 = dehydro-D-arabinono-1,4-lactone + H2O2 + H(+) [RHEA:23756]
